Fatty acid biosynthesis - Defluviicoccus vanus
KEGG pathway dvn00061
Organism: Defluviicoccus vanus (Prokaryotes > Bacteria > Alphaproteobacteria > Defluviicoccus)
Projected from a reference pathway through KEGG orthologs, so not all of it need apply to this organism.
Class: Metabolism > Lipid metabolism

[Fatty acid biosynthesis, elongation (module M00083, complete in this genome)]
1. Acetyl-[acyl-carrier protein] + Malonyl-[acyl-carrier protein] => Acetoacetyl-[acp]. Acetyl-[acyl-carrier protein] + Malonyl-[acyl-carrier protein] <=> Acetoacetyl-[acp] + CO2 + Acyl-carrier protein (R04355, EC 2.3.1.179, 2.3.1.41). Catalysed by 3-oxoacyl-[acyl-carrier-protein] synthase I: HQ394_00695; 3-oxoacyl-[acyl-carrier-protein] synthase II: fabF (HQ394_03235).
2. Acetoacetyl-[acp] <=> (3R)-3-Hydroxybutanoyl-[acyl-carrier protein]. (3R)-3-Hydroxybutanoyl-[acyl-carrier protein] + NADP+ <=> Acetoacetyl-[acp] + NADPH + H+ (R04533, EC 1.1.1.100). Catalysed by 3-oxoacyl-[acyl-carrier protein] reductase: fabG (HQ394_00690), fabG (HQ394_03245).
3. (3R)-3-Hydroxybutanoyl-[acyl-carrier protein] <=> But-2-enoyl-[acyl-carrier protein]. (3R)-3-Hydroxybutanoyl-[acyl-carrier protein] <=> But-2-enoyl-[acyl-carrier protein] + H2O (R04428, EC 4.2.1.59). Catalysed by 3-hydroxyacyl-[acyl-carrier-protein] dehydratase: HQ394_00680, fabZ (HQ394_16830).
4. But-2-enoyl-[acyl-carrier protein] <=> Butyryl-[acp]. Butyryl-[acp] + NAD+ <=> But-2-enoyl-[acyl-carrier protein] + NADH + H+ (R04429, EC 1.3.1.9). Catalysed by enoyl-[acyl-carrier protein] reductase I: fabI (HQ394_12250), fabI (HQ394_17440); enoyl-[acyl-carrier protein] reductase II: HQ394_02365. Alternatively: Butyryl-[acp] + NADP+ <=> But-2-enoyl-[acyl-carrier protein] + NADPH + H+ (R04430, EC 1.3.1.10). Catalysed by enoyl-[acyl-carrier protein] reductase I: fabI.
5. Butyryl-[acp] + Malonyl-[acyl-carrier protein] => 3-Oxohexanoyl-[acp]. Butyryl-[acp] + Malonyl-[acyl-carrier protein] <=> 3-Oxohexanoyl-[acp] + CO2 + Acyl-carrier protein (R04952, EC 2.3.1.179, 2.3.1.41). Catalysed by 3-oxoacyl-[acyl-carrier-protein] synthase I: HQ394_00695; 3-oxoacyl-[acyl-carrier-protein] synthase II: fabF.
6. 3-Oxohexanoyl-[acp] <=> (3R)-3-Hydroxyhexanoyl-[acyl-carrier protein]. (3R)-3-Hydroxyhexanoyl-[acyl-carrier protein] + NADP+ <=> 3-Oxohexanoyl-[acp] + NADPH + H+ (R04953, EC 1.1.1.100). Catalysed by 3-oxoacyl-[acyl-carrier protein] reductase: fabG.
7. (3R)-3-Hydroxyhexanoyl-[acyl-carrier protein] <=> trans-Hex-2-enoyl-[acp]. (3R)-3-Hydroxyhexanoyl-[acyl-carrier protein] <=> trans-Hex-2-enoyl-[acp] + H2O (R04954, EC 4.2.1.59). Catalysed by 3-hydroxyacyl-[acyl-carrier-protein] dehydratase: HQ394_00680, fabZ.
8. trans-Hex-2-enoyl-[acp] <=> Hexanoyl-[acp]. Hexanoyl-[acp] + NAD+ <=> trans-Hex-2-enoyl-[acp] + NADH + H+ (R04955, EC 1.3.1.9). Catalysed by enoyl-[acyl-carrier protein] reductase I: fabI; enoyl-[acyl-carrier protein] reductase II: HQ394_02365. Alternatively: Hexanoyl-[acp] + NADP+ <=> trans-Hex-2-enoyl-[acp] + NADPH + H+ (R04956, EC 1.3.1.10). Catalysed by enoyl-[acyl-carrier protein] reductase I: fabI.
9. Hexanoyl-[acp] + Malonyl-[acyl-carrier protein] => 3-Oxooctanoyl-[acp]. Hexanoyl-[acp] + Malonyl-[acyl-carrier protein] <=> 3-Oxooctanoyl-[acp] + CO2 + Acyl-carrier protein (R04957, EC 2.3.1.179, 2.3.1.41). Catalysed by 3-oxoacyl-[acyl-carrier-protein] synthase I: HQ394_00695; 3-oxoacyl-[acyl-carrier-protein] synthase II: fabF.
10. 3-Oxooctanoyl-[acp] <=> (3R)-3-Hydroxyoctanoyl-[acyl-carrier protein]. (3R)-3-Hydroxyoctanoyl-[acyl-carrier protein] + NADP+ <=> 3-Oxooctanoyl-[acp] + NADPH + H+ (R04536, EC 1.1.1.100). Catalysed by 3-oxoacyl-[acyl-carrier protein] reductase: fabG.
11. (3R)-3-Hydroxyoctanoyl-[acyl-carrier protein] <=> trans-Oct-2-enoyl-[acp]. (3R)-3-Hydroxyoctanoyl-[acyl-carrier protein] <=> trans-Oct-2-enoyl-[acp] + H2O (R04537, EC 4.2.1.59). Catalysed by 3-hydroxyacyl-[acyl-carrier-protein] dehydratase: HQ394_00680, fabZ.
12. trans-Oct-2-enoyl-[acp] <=> Octanoyl-[acp]. Octanoyl-[acp] + NAD+ <=> trans-Oct-2-enoyl-[acp] + NADH + H+ (R04958, EC 1.3.1.9). Catalysed by enoyl-[acyl-carrier protein] reductase I: fabI; enoyl-[acyl-carrier protein] reductase II: HQ394_02365. Alternatively: Octanoyl-[acp] + NADP+ <=> trans-Oct-2-enoyl-[acp] + NADPH + H+ (R04959, EC 1.3.1.10). Catalysed by enoyl-[acyl-carrier protein] reductase I: fabI.
13. Octanoyl-[acp] + Malonyl-[acyl-carrier protein] => 3-Oxodecanoyl-[acp]. Octanoyl-[acp] + Malonyl-[acyl-carrier protein] <=> 3-Oxodecanoyl-[acp] + CO2 + Acyl-carrier protein (R04960, EC 2.3.1.179, 2.3.1.41). Catalysed by 3-oxoacyl-[acyl-carrier-protein] synthase I: HQ394_00695; 3-oxoacyl-[acyl-carrier-protein] synthase II: fabF.
14. 3-Oxodecanoyl-[acp] <=> (3R)-3-Hydroxydecanoyl-[acyl-carrier protein]. (3R)-3-Hydroxydecanoyl-[acyl-carrier protein] + NADP+ <=> 3-Oxodecanoyl-[acp] + NADPH (R04534, EC 1.1.1.100). Catalysed by 3-oxoacyl-[acyl-carrier protein] reductase: fabG.
15. (3R)-3-Hydroxydecanoyl-[acyl-carrier protein] <=> trans-Dec-2-enoyl-[acp]. (3R)-3-Hydroxydecanoyl-[acyl-carrier protein] <=> trans-Dec-2-enoyl-[acp] + H2O (R04535, EC 4.2.1.59). Catalysed by 3-hydroxyacyl-[acyl-carrier-protein] dehydratase: HQ394_00680, fabZ.
16. trans-Dec-2-enoyl-[acp] <=> Decanoyl-[acp]. Decanoyl-[acp] + NAD+ <=> trans-Dec-2-enoyl-[acp] + NADH + H+ (R04961, EC 1.3.1.9). Catalysed by enoyl-[acyl-carrier protein] reductase I: fabI; enoyl-[acyl-carrier protein] reductase II: HQ394_02365. Alternatively: Decanoyl-[acp] + NADP+ <=> trans-Dec-2-enoyl-[acp] + NADPH + H+ (R04962, EC 1.3.1.10). Catalysed by enoyl-[acyl-carrier protein] reductase I: fabI.
17. Decanoyl-[acp] + Malonyl-[acyl-carrier protein] => 3-Oxododecanoyl-[acp]. Decanoyl-[acp] + Malonyl-[acyl-carrier protein] <=> 3-Oxododecanoyl-[acp] + CO2 + Acyl-carrier protein (R04963, EC 2.3.1.179, 2.3.1.41). Catalysed by 3-oxoacyl-[acyl-carrier-protein] synthase I: HQ394_00695; 3-oxoacyl-[acyl-carrier-protein] synthase II: fabF.
18. 3-Oxododecanoyl-[acp] <=> (3R)-3-Hydroxydodecanoyl-[acyl-carrier protein]. (3R)-3-Hydroxydodecanoyl-[acyl-carrier protein] + NADP+ <=> 3-Oxododecanoyl-[acp] + NADPH + H+ (R04964, EC 1.1.1.100). Catalysed by 3-oxoacyl-[acyl-carrier protein] reductase: fabG.
19. (3R)-3-Hydroxydodecanoyl-[acyl-carrier protein] <=> trans-Dodec-2-enoyl-[acp]. (3R)-3-Hydroxydodecanoyl-[acyl-carrier protein] <=> trans-Dodec-2-enoyl-[acp] + H2O (R04965, EC 4.2.1.59). Catalysed by 3-hydroxyacyl-[acyl-carrier-protein] dehydratase: HQ394_00680, fabZ.
20. trans-Dodec-2-enoyl-[acp] <=> Dodecanoyl-[acyl-carrier protein]. Dodecanoyl-[acyl-carrier protein] + NAD+ <=> trans-Dodec-2-enoyl-[acp] + NADH + H+ (R04724, EC 1.3.1.9). Catalysed by enoyl-[acyl-carrier protein] reductase I: fabI; enoyl-[acyl-carrier protein] reductase II: HQ394_02365. Alternatively: Dodecanoyl-[acyl-carrier protein] + NADP+ <=> trans-Dodec-2-enoyl-[acp] + NADPH + H+ (R04725, EC 1.3.1.10). Catalysed by enoyl-[acyl-carrier protein] reductase I: fabI.
21. Dodecanoyl-[acyl-carrier protein] + Malonyl-[acyl-carrier protein] => 3-Oxotetradecanoyl-[acp]. Dodecanoyl-[acyl-carrier protein] + Malonyl-[acyl-carrier protein] <=> 3-Oxotetradecanoyl-[acp] + CO2 + Acyl-carrier protein (R04726, EC 2.3.1.179, 2.3.1.41). Catalysed by 3-oxoacyl-[acyl-carrier-protein] synthase I: HQ394_00695; 3-oxoacyl-[acyl-carrier-protein] synthase II: fabF.
22. 3-Oxotetradecanoyl-[acp] <=> (3R)-3-Hydroxytetradecanoyl-[acyl-carrier protein]. (3R)-3-Hydroxytetradecanoyl-[acyl-carrier protein] + NADP+ <=> 3-Oxotetradecanoyl-[acp] + NADPH + H+ (R04566, EC 1.1.1.100). Catalysed by 3-oxoacyl-[acyl-carrier protein] reductase: fabG.
23. (3R)-3-Hydroxytetradecanoyl-[acyl-carrier protein] <=> trans-Tetradec-2-enoyl-[acp]. (3R)-3-Hydroxytetradecanoyl-[acyl-carrier protein] <=> trans-Tetradec-2-enoyl-[acp] + H2O (R04568, EC 4.2.1.59). Catalysed by 3-hydroxyacyl-[acyl-carrier-protein] dehydratase: HQ394_00680, fabZ.
24. trans-Tetradec-2-enoyl-[acp] <=> Tetradecanoyl-[acp]. Tetradecanoyl-[acp] + NAD+ <=> trans-Tetradec-2-enoyl-[acp] + NADH + H+ (R04966, EC 1.3.1.9). Catalysed by enoyl-[acyl-carrier protein] reductase I: fabI; enoyl-[acyl-carrier protein] reductase II: HQ394_02365. Alternatively: Tetradecanoyl-[acp] + NADP+ <=> trans-Tetradec-2-enoyl-[acp] + NADPH + H+ (R04967, EC 1.3.1.10). Catalysed by enoyl-[acyl-carrier protein] reductase I: fabI.
25. Tetradecanoyl-[acp] + Malonyl-[acyl-carrier protein] => 3-Oxohexadecanoyl-[acp]. Tetradecanoyl-[acp] + Malonyl-[acyl-carrier protein] <=> 3-Oxohexadecanoyl-[acp] + CO2 + Acyl-carrier protein (R04968, EC 2.3.1.179, 2.3.1.41). Catalysed by 3-oxoacyl-[acyl-carrier-protein] synthase I: HQ394_00695; 3-oxoacyl-[acyl-carrier-protein] synthase II: fabF.
26. 3-Oxohexadecanoyl-[acp] <=> (3R)-3-Hydroxypalmitoyl-[acyl-carrier protein]. (3R)-3-Hydroxypalmitoyl-[acyl-carrier protein] + NADP+ <=> 3-Oxohexadecanoyl-[acp] + NADPH + H+ (R04543, EC 1.1.1.100). Catalysed by 3-oxoacyl-[acyl-carrier protein] reductase: fabG.
27. (3R)-3-Hydroxypalmitoyl-[acyl-carrier protein] <=> trans-Hexadec-2-enoyl-[acp]. (3R)-3-Hydroxypalmitoyl-[acyl-carrier protein] <=> trans-Hexadec-2-enoyl-[acp] + H2O (R04544, EC 4.2.1.59). Catalysed by 3-hydroxyacyl-[acyl-carrier-protein] dehydratase: HQ394_00680, fabZ.
28. trans-Hexadec-2-enoyl-[acp] <=> Hexadecanoyl-[acp]. Hexadecanoyl-[acp] + NAD+ <=> trans-Hexadec-2-enoyl-[acp] + NADH + H+ (R04969, EC 1.3.1.9). Catalysed by enoyl-[acyl-carrier protein] reductase I: fabI; enoyl-[acyl-carrier protein] reductase II: HQ394_02365. Alternatively: Hexadecanoyl-[acp] + NADP+ <=> trans-Hexadec-2-enoyl-[acp] + NADPH + H+ (R04970, EC 1.3.1.10). Catalysed by enoyl-[acyl-carrier protein] reductase I: fabI.

[Fatty acid biosynthesis, initiation (module M00082, partly present)]
1. Acetyl-CoA <=> Malonyl-CoA. ATP + Acetyl-CoA + HCO3- <=> ADP + Orthophosphate + Malonyl-CoA (R00742, EC 6.4.1.2). Catalysed by acetyl-CoA carboxylase carboxyl transferase subunit alpha: HQ394_15235; acetyl-CoA carboxylase carboxyl transferase subunit beta: HQ394_04770; acetyl-CoA carboxylase biotin carboxyl carrier protein: HQ394_01435.
2. Malonyl-CoA => Malonyl-[acyl-carrier protein]. Malonyl-CoA + Acyl-carrier protein <=> CoA + Malonyl-[acyl-carrier protein] (R01626, EC 2.3.1.39). Catalysed by [acyl-carrier-protein] S-malonyltransferase: fabD (HQ394_16490).
3. From the substrate of step 1: Acetyl-CoA => Acetyl-[acyl-carrier protein]. Reaction R01624. No gene is listed for this step.
4. Acetyl-[acyl-carrier protein] + Malonyl-[acyl-carrier protein] => Acetoacetyl-[acp]. Reaction R04355 (HQ394_00695, fabF), as in step 1 of module M00083.
  Alternative to steps 3-4: Acetyl-CoA + Malonyl-[acyl-carrier protein] => Acetoacetyl-[acp]. Acetyl-CoA + Malonyl-[acyl-carrier protein] <=> Acetoacetyl-[acp] + CoA + CO2 (R10707, EC 2.3.1.180). Catalysed by 3-oxoacyl-[acyl-carrier-protein] synthase III: HQ394_00375.

[Further reactions]
  Hexadecanoic acid => Palmitoyl-CoA. ATP + Hexadecanoic acid + CoA <=> AMP + Palmitoyl-CoA + Diphosphate (R01280, EC 6.2.1.3). Catalysed by long-chain-fatty-acid---CoA ligase: HQ394_00640.
  Acyl-[acyl-carrier protein] + Malonyl-[acyl-carrier protein] => 3-Oxoacyl-[acyl-carrier protein]. Acyl-[acyl-carrier protein] + Malonyl-[acyl-carrier protein] <=> 3-Oxoacyl-[acyl-carrier protein] + CO2 + Acyl-carrier protein (R02768, EC 2.3.1.179, 2.3.1.41). Catalysed by 3-oxoacyl-[acyl-carrier-protein] synthase I: HQ394_00695; 3-oxoacyl-[acyl-carrier-protein] synthase II: fabF.
  3-Oxoacyl-[acyl-carrier protein] <=> (3R)-3-Hydroxyacyl-[acyl-carrier protein]. (3R)-3-Hydroxyacyl-[acyl-carrier protein] + NADP+ <=> 3-Oxoacyl-[acyl-carrier protein] + NADPH + H+ (R02767, EC 1.1.1.100). Catalysed by 3-oxoacyl-[acyl-carrier protein] reductase: fabG.
  (3R)-3-Hydroxyacyl-[acyl-carrier protein] <=> trans-2,3-Dehydroacyl-[acyl-carrier protein]. (3R)-3-Hydroxyacyl-[acyl-carrier protein] <=> trans-2,3-Dehydroacyl-[acyl-carrier protein] + H2O (R10208, EC 4.2.1.59). Catalysed by 3-hydroxyacyl-[acyl-carrier-protein] dehydratase: HQ394_00680, fabZ.
  trans-2,3-Dehydroacyl-[acyl-carrier protein] <=> Acyl-[acyl-carrier protein]. Acyl-[acyl-carrier protein] + NAD+ <=> trans-2,3-Dehydroacyl-[acyl-carrier protein] + NADH + H+ (R01403, EC 1.3.1.9). Catalysed by enoyl-[acyl-carrier protein] reductase I: fabI; enoyl-[acyl-carrier protein] reductase II: HQ394_02365.
  trans-2,3-Dehydroacyl-[acyl-carrier protein] <=> Acyl-[acyl-carrier protein]. Acyl-[acyl-carrier protein] + NADP+ <=> trans-2,3-Dehydroacyl-[acyl-carrier protein] + NADPH + H+ (R01404, EC 1.3.1.10). Catalysed by enoyl-[acyl-carrier protein] reductase I: fabI.
  Hexadecanoyl-[acp] + Malonyl-[acyl-carrier protein] => 3-Oxostearoyl-[acp]. Hexadecanoyl-[acp] + Malonyl-[acyl-carrier protein] <=> 3-Oxostearoyl-[acp] + Acyl-carrier protein + CO2 (R07762, EC 2.3.1.179, 2.3.1.41). Catalysed by 3-oxoacyl-[acyl-carrier-protein] synthase I: HQ394_00695; 3-oxoacyl-[acyl-carrier-protein] synthase II: fabF.
  3-Oxostearoyl-[acp] <=> (3R)-3-Hydroxyoctadecanoyl-[acyl-carrier protein]. 3-Oxostearoyl-[acp] + NADPH + H+ <=> (3R)-3-Hydroxyoctadecanoyl-[acyl-carrier protein] + NADP+ (R07763, EC 1.1.1.100). Catalysed by 3-oxoacyl-[acyl-carrier protein] reductase: fabG.
  (3R)-3-Hydroxyoctadecanoyl-[acyl-carrier protein] <=> (2E)-Octadecenoyl-[acp]. (3R)-3-Hydroxyoctadecanoyl-[acyl-carrier protein] <=> (2E)-Octadecenoyl-[acp] + H2O (R07764, EC 2.3.1.-, 4.2.1.-). Catalysed by 3-hydroxyacyl-[acyl-carrier-protein] dehydratase: HQ394_00680, fabZ.
  (2E)-Octadecenoyl-[acp] <=> Octadecanoyl-[acyl-carrier protein]. (2E)-Octadecenoyl-[acp] + NADH + H+ <=> Octadecanoyl-[acyl-carrier protein] + NAD+ (R07765, EC 1.3.1.9). Catalysed by enoyl-[acyl-carrier protein] reductase I: fabI; enoyl-[acyl-carrier protein] reductase II: HQ394_02365.
  Long-chain fatty acid => Long-chain acyl-CoA. ATP + Long-chain fatty acid + CoA <=> AMP + Diphosphate + Long-chain acyl-CoA (R00390, EC 6.2.1.3). Catalysed by long-chain-fatty-acid---CoA ligase: HQ394_00640.

[Other genes on the map]
  HQ394_00730: acyl carrier protein [K02078]
  HQ394_03240: acyl carrier protein [K02078]
  HQ394_11025: acyl carrier protein [K02078]
  HQ394_14400: acyl carrier protein [K02078]

[Modules complete in this genome]
  beta-Oxidation, acyl-CoA synthesis (M00086)
  Fatty acid biosynthesis, elongation (M00083)
